# Cysteine and methionine metabolism - Microbacterium oxydans
KEGG pathway moy00270
Organism: Microbacterium oxydans (Prokaryotes > Bacteria > Actinomycetota > Microbacterium)
Projected from a reference pathway through KEGG orthologs, so not all of it need apply to this organism.
Class: Metabolism > Amino acid metabolism

## Methionine biosynthesis, aspartate => homoserine => methionine (module M00017, complete in this genome)
1) L-Aspartate => 4-Phospho-L-aspartate. ATP + L-Aspartate <=> ADP + 4-Phospho-L-aspartate (R00480, EC 2.7.2.4). Catalysed by aspartate kinase: ask (CVS54_02878).
2) 4-Phospho-L-aspartate => L-Aspartate 4-semialdehyde. L-Aspartate 4-semialdehyde + Orthophosphate + NADP+ <=> 4-Phospho-L-aspartate + NADPH + H+ (R02291, EC 1.2.1.11). Catalysed by aspartate-semialdehyde dehydrogenase: asd (CVS54_02877).
3) L-Aspartate 4-semialdehyde <=> L-Homoserine. L-Homoserine + NAD+ <=> L-Aspartate 4-semialdehyde + NADH + H+ (R01773, EC 1.1.1.3). Catalysed by homoserine dehydrogenase: hom (CVS54_02249). Alternatively: L-Homoserine + NADP+ <=> L-Aspartate 4-semialdehyde + NADPH + H+ (R01775, EC 1.1.1.3). Catalysed by homoserine dehydrogenase: hom.
4) L-Homoserine <=> O-Succinyl-L-homoserine. Succinyl-CoA + L-Homoserine <=> CoA + O-Succinyl-L-homoserine (R01777, EC 2.3.1.46). Catalysed by homoserine O-acetyltransferase/O-succinyltransferase: metX (CVS54_02299).
5) O-Succinyl-L-homoserine => L-Cystathionine. O-Succinyl-L-homoserine + L-Cysteine <=> L-Cystathionine + Succinate (R03260, EC 2.5.1.48). Catalysed by cystathionine gamma-synthase: metB (CVS54_02912).
6) From the product of step 3: L-Homoserine => O-Phospho-L-homoserine. ATP + L-Homoserine <=> ADP + O-Phospho-L-homoserine (R01771, EC 2.7.1.39). Catalysed by homoserine kinase: thrB (CVS54_02248).
7) O-Phospho-L-homoserine => L-Cystathionine. Reaction R13363. No gene is listed for this step.
8) L-Cystathionine => L-Homocysteine. L-Cystathionine + H2O <=> L-Homocysteine + Ammonia + Pyruvate (R01286, EC 4.4.1.13). Catalysed by cysteine-S-conjugate beta-lyase: CVS54_00265, CVS54_01693.
9) L-Homocysteine => L-Methionine. 5-Methyltetrahydropteroyltri-L-glutamate + L-Homocysteine <=> Tetrahydropteroyltri-L-glutamate + L-Methionine (R04405, EC 2.1.1.14). Catalysed by 5-methyltetrahydropteroyltriglutamate--homocysteine methyltransferase: xecA1 (CVS54_03222).

## Methionine degradation (module M00035, complete in this genome)
1) L-Methionine => S-Adenosyl-L-methionine. Orthophosphate + Diphosphate + S-Adenosyl-L-methionine <=> ATP + L-Methionine + H2O (R00177, EC 2.5.1.6). Catalysed by S-adenosylmethionine synthetase: metK (CVS54_01868).
2) S-Adenosyl-L-methionine => S-Adenosyl-L-homocysteine. S-Adenosyl-L-methionine + DNA cytosine <=> S-Adenosyl-L-homocysteine + 5-Methylcytosine in DNA (R04858, EC 2.1.1.37). Catalysed by DNA (cytosine-5)-methyltransferase 1: hhaIM (CVS54_01430), bspRIM (CVS54_03708).
3) S-Adenosyl-L-homocysteine => L-Homocysteine. S-Adenosyl-L-homocysteine + H2O <=> Adenosine + L-Homocysteine (R00192, EC 3.13.2.1). Catalysed by adenosylhomocysteinase: ahcY (CVS54_03662).
4) L-Serine + L-Homocysteine => L-Cystathionine. L-Serine + L-Homocysteine <=> L-Cystathionine + H2O (R01290, EC 4.2.1.22). Catalysed by cystathionine beta-synthase: cbs (CVS54_02913).

## Cysteine biosynthesis, serine => cysteine (module M00021, complete in this genome)
1) L-Serine <=> O-Acetyl-L-serine. L-Serine + Acetyl-CoA <=> O-Acetyl-L-serine + CoA (R00586, EC 2.3.1.30). Catalysed by serine O-acetyltransferase: cysE (CVS54_02241).
2) O-Acetyl-L-serine + Hydrogen sulfide => L-Cysteine. O-Acetyl-L-serine + Hydrogen sulfide <=> L-Cysteine + Acetate (R00897, EC 2.5.1.47). Catalysed by cysteine synthase: cysK1 (CVS54_02240), sbnA (CVS54_03342).

## Further reactions
* 5'-Methylthioadenosine => 5-Methylthio-D-ribose. 5'-Methylthioadenosine + H2O <=> Adenine + 5-Methylthio-D-ribose (R01401, EC 3.2.2.9). Catalysed by adenosylhomocysteine nucleosidase: mtnN (CVS54_00858).
* S-Adenosyl-L-homocysteine => S-Ribosyl-L-homocysteine. S-Adenosyl-L-homocysteine + H2O <=> S-Ribosyl-L-homocysteine + Adenine (R00194, EC 3.2.2.9). Catalysed by adenosylhomocysteine nucleosidase: mtnN.
* L-Methionine => Methanethiol. L-Methionine + H2O <=> Methanethiol + Ammonia + 2-Oxobutanoate (R00654, EC 4.4.1.11). Catalysed by methionine-gamma-lyase: mgl_3 (CVS54_03617).
* Methanethiol => L-Methionine. O-Acetyl-L-homoserine + Methanethiol <=> L-Methionine + Acetate (R00651, EC 2.5.1.49). Catalysed by O-acetylhomoserine (thiol)-lyase: megL (CVS54_01532), mgl_1 (CVS54_02052), mgl_2 (CVS54_02297).
* L-Homoserine => O-Acetyl-L-homoserine. Acetyl-CoA + L-Homoserine <=> CoA + O-Acetyl-L-homoserine (R01776, EC 2.3.1.31). Catalysed by homoserine O-acetyltransferase/O-succinyltransferase: metX.
* O-Acetyl-L-homoserine => L-Homocysteine. O-Acetyl-L-homoserine + Hydrogen sulfide <=> L-Homocysteine + Acetate (R01287, EC 2.5.1.49). Catalysed by O-acetylhomoserine (thiol)-lyase: megL, mgl_1, mgl_2.
* O-Acetyl-L-homoserine => L-Homocysteine. O-Acetyl-L-homoserine + Thiosulfate + Thioredoxin + H+ <=> L-Homocysteine + Sulfite + Thioredoxin disulfide + Acetate (R02026). Catalysed by cystathionine gamma-synthase: metB; O-acetylhomoserine (thiol)-lyase: megL, mgl_1, mgl_2.
* O-Acetyl-L-homoserine => L-Cystathionine. O-Acetyl-L-homoserine + L-Cysteine <=> L-Cystathionine + Acetate (R03217, EC 2.5.1.48). Catalysed by cystathionine gamma-synthase: metB.
* O-Succinyl-L-homoserine => 2-Oxobutanoate. O-Succinyl-L-homoserine + H2O <=> 2-Oxobutanoate + Succinate + Ammonia (R00999, EC 2.5.1.48). Catalysed by cystathionine gamma-synthase: metB.
* 2-Oxobutanoate <=> (S)-2-Aminobutanoate. (S)-2-Aminobutanoate + 2-Oxoglutarate <=> 2-Oxobutanoate + L-Glutamate (R10991, EC 2.6.1.42). Catalysed by branched-chain amino acid aminotransferase: ilvE (CVS54_02080).
* O-Succinyl-L-homoserine => L-Homocysteine. O-Succinyl-L-homoserine + Hydrogen sulfide <=> L-Homocysteine + Succinate (R01288, EC 2.5.1.48). Catalysed by cystathionine gamma-synthase: metB.
* L-Cysteine <=> Pyruvate. L-Cysteine + H2O <=> Hydrogen sulfide + Pyruvate + Ammonia (R00782, EC 4.4.1.13, 4.4.1.28). Catalysed by cysteine-S-conjugate beta-lyase: CVS54_00265, CVS54_01693; L-cysteine desulfidase: sbnA.
* 3-Sulfino-L-alanine => 3-Sulfinylpyruvate. 3-Sulfino-L-alanine + 2-Oxoglutarate <=> 3-Sulfinylpyruvate + L-Glutamate (R02619, EC 2.6.1.1). Catalysed by aspartate aminotransferase: CVS54_02967.
* Mercaptopyruvate => 3-Mercaptolactate. 3-Mercaptolactate + NAD+ <=> Mercaptopyruvate + NADH + H+ (R03104, EC 1.1.1.27). Catalysed by L-lactate dehydrogenase: ldh2 (CVS54_01743).
* Mercaptopyruvate => Pyruvate. Mercaptopyruvate + Thioredoxin <=> Hydrogen sulfide + Pyruvate + Thioredoxin disulfide (R03105, EC 2.8.1.2). Catalysed by thiosulfate/3-mercaptopyruvate sulfurtransferase: sseA (CVS54_01798), sseB (CVS54_03606).
* L-Cysteine <=> Mercaptopyruvate. L-Cysteine + 2-Oxoglutarate <=> Mercaptopyruvate + Glutamate (R00896, EC 2.6.1.1). Catalysed by aspartate aminotransferase: CVS54_02967.
* L-Cysteate <=> 3-Sulfopyruvate. L-Cysteate + 2-Oxoglutarate <=> 3-Sulfopyruvate + L-Glutamate (R02433, EC 2.6.1.1). Catalysed by aspartate aminotransferase: CVS54_02967.
* L-Cystine => Thiocysteine. L-Cystine + H2O <=> Pyruvate + Ammonia + Thiocysteine (R02408, EC 4.4.1.13). Catalysed by cysteine-S-conjugate beta-lyase: CVS54_00265, CVS54_01693.
* L-Serine => Dehydroalanine. L-Serine <=> Dehydroalanine + H2O (R00590, EC 4.3.1.17). Catalysed by L-serine dehydratase: sdaA (CVS54_00806).
* O-Phospho-L-serine <=> 3-Phosphonooxypyruvate. O-Phospho-L-serine + 2-Oxoglutarate <=> 3-Phosphonooxypyruvate + L-Glutamate (R04173, EC 2.6.1.52). Catalysed by phosphoserine aminotransferase: serC (CVS54_02769).
* 3-Phosphonooxypyruvate <=> 3-Phospho-D-glycerate. 3-Phospho-D-glycerate + NAD+ <=> 3-Phosphonooxypyruvate + NADH + H+ (R01513, EC 1.1.1.95). Catalysed by D-3-phosphoglycerate dehydrogenase / 2-oxoglutarate reductase: serA_2 (CVS54_00245), serA_3 (CVS54_02084), CVS54_03321.
* O-Phospho-L-serine => L-Cysteine. O-Phospho-L-serine + Hydrogen sulfide <=> L-Cysteine + Orthophosphate (R07274, EC 2.5.1.47). Catalysed by cysteine synthase: cysK1, sbnA.
* (2R)-3-Sulfolactate <=> 3-Sulfopyruvate. (2R)-3-Sulfolactate + NAD+ <=> 3-Sulfopyruvate + NADH + H+ (R07136, EC 1.1.1.37). Catalysed by malate dehydrogenase: mdh (CVS54_00649).

## Modules complete in this genome
* Cysteine biosynthesis, serine => cysteine (M00021)
* Methionine degradation (M00035)
* Methionine biosynthesis, aspartate => homoserine => methionine (M00017)
